# Phenylalanine metabolism - Dipodomys ordii (Ord's kangaroo rat)
KEGG pathway dord00360
Organism: Dipodomys ordii (Ord's kangaroo rat) (Eukaryotes > Animals > Mammals > Rodents)
Projected from a reference pathway through KEGG orthologs, so not all of it need apply to this organism.
Class: Metabolism > Amino acid metabolism

[Reactions]
  Phenylacetyl-CoA => Phenylacetylglycine. Phenylacetyl-CoA + Glycine <=> Phenylacetylglycine + CoA (R05841, EC 2.3.1.192). Catalysed by glycine N-phenylacetyltransferase: 105995256.
  Phenylpyruvate <=> L-Phenylalanine. L-Phenylalanine + 2-Oxoglutarate <=> Phenylpyruvate + L-Glutamate (R00694, EC 2.6.1.1, 2.6.1.5). Catalysed by tyrosine aminotransferase: Tat (105983043); aspartate aminotransferase, cytoplasmic: Got1 (105986745), Got1l1 (105991596); aspartate aminotransferase, mitochondrial: Got2 (105983114).
  Phenylpyruvate => 2-Hydroxyphenylacetate. Phenylpyruvate + Oxygen <=> 2-Hydroxyphenylacetate + CO2 (R01372, EC 1.13.11.27). Catalysed by 4-hydroxyphenylpyruvate dioxygenase: Hpd (105990632).
  Phenylacetaldehyde <=> Phenylacetic acid. Phenylacetaldehyde + NAD+ + H2O <=> Phenylacetic acid + NADH + H+ (R02536, EC 1.2.1.5). Catalysed by aldehyde dehydrogenase (NAD(P)+): Aldh3a1 (105985739), Aldh3b2 (105989071), Aldh3b1 (105989163).
  Phenylacetaldehyde <=> Phenylacetic acid. Phenylacetaldehyde + NADP+ + H2O <=> Phenylacetic acid + NADPH + H+ (R02537, EC 1.2.1.5). Catalysed by aldehyde dehydrogenase (NAD(P)+): Aldh3a1, Aldh3b2, Aldh3b1.
  Phenylpyruvate <=> 2-Hydroxy-3-phenylpropenoate (R01378, EC 5.3.2.1). Catalysed by phenylpyruvate tautomerase: Mif (105984214).
  L-Phenylalanine => Phenylpyruvate. L-Phenylalanine + H2O + Oxygen <=> Phenylpyruvate + Ammonia + Hydrogen peroxide (R00689, EC 1.4.3.2). Catalysed by L-amino-acid oxidase: 105985117, 105985269, 105986039, Il4i1 (105994157).
  L-Phenylalanine => Phenethylamine. L-Phenylalanine <=> Phenethylamine + CO2 (R00699, EC 4.1.1.28). Catalysed by aromatic-L-amino-acid/L-tryptophan decarboxylase: Ddc (105991775).
  Phenethylamine <=> Phenylacetaldehyde. Phenethylamine + Oxygen + H2O <=> Phenylacetaldehyde + Ammonia + Hydrogen peroxide (R02613, EC 1.4.3.21, 1.4.3.4). Catalysed by monoamine oxidase: Maoa (105996673), Maob (105996676); primary-amine oxidase: Aoc2 (106002621), 106002632, 106002643.
  L-Phenylalanine => L-Tyrosine. Tetrahydrobiopterin + L-Phenylalanine + Oxygen <=> Dihydrobiopterin + L-Tyrosine + H2O (R01795, EC 1.14.16.1). Catalysed by phenylalanine-4-hydroxylase: Pah (105989305).
